L-kynurenine degradation in Hymenobacter swuensis DY53

Class: Amino-acid degradation. Proteins placed by automatic annotation (unreviewed entries).

Sub-pathway: L-alanine and anthranilate from L-kynurenine
Step 1 of 1: kynureninase (EC 3.7.1.3). Genes: kynU (Hsw_0112, W8EVE9)
  3-hydroxy-L-kynurenine + H2O = 3-hydroxyanthranilate + L-alanine + H(+) [RHEA:25143]
  L-kynurenine + H2O = anthranilate + L-alanine + H(+) [RHEA:16813]
